DUMP biosynthesis in Halopseudomonas laoshanensis

Class: Pyrimidine metabolism. Proteins placed by automatic annotation (unreviewed entries).

Sub-pathway: dUMP from dCTP (dUTP route)
Step 1 of 2: dCTP deaminase (EC 3.5.4.13). Genes: dcd (DT594_02500, A0A7V7GVU2)
  dCTP + H2O + H(+) = dUTP + NH4(+) [RHEA:22680]
Step 2 of 2: dUTP diphosphatase (EC 3.6.1.23). Genes: dut (DT594_11600, A0A7V7GTA5)
  dUTP + H2O = dUMP + diphosphate + H(+) [RHEA:10248]
